Organism: Solitalea koreensis. Proteins placed by automatic annotation (unreviewed entries).

Sub-pathway: L-alanine and anthranilate from L-kynurenine
Step 1 of 1: kynureninase (EC 3.7.1.3). Genes: kynU (SAMN06265350_102121, A0A521BDN2)
  3-hydroxy-L-kynurenine + H2O = 3-hydroxyanthranilate + L-alanine + H(+) [RHEA:25143]
  L-kynurenine + H2O = anthranilate + L-alanine + H(+) [RHEA:16813]

Pathway: L-kynurenine degradation (amino-acid degradation) in Solitalea koreensis.
